Cytoskeleton organisation > actin and tubulin folding > post-CCT Tubulin folding pathway > TFC tubulin folding cofactors
Fragaria vesca, MapMan bin assignment (PLAZA 5.0)

Identifier: 20.3.3.1
Parent bin: Cytoskeleton organisation > actin and tubulin folding > post-CCT Tubulin folding pathway
Child terms with annotated genes: Cytoskeleton organisation > actin and tubulin folding > post-CCT Tubulin folding pathway > TFC tubulin folding cofactors > cofactor (TFC-A) (2); Cytoskeleton organisation > actin and tubulin folding > post-CCT Tubulin folding pathway > TFC tubulin folding cofactors > cofactor (TFC-B) (1); Cytoskeleton organisation > actin and tubulin folding > post-CCT Tubulin folding pathway > TFC tubulin folding cofactors > cofactor (TFC-C) (1); Cytoskeleton organisation > actin and tubulin folding > post-CCT Tubulin folding pathway > TFC tubulin folding cofactors > cofactor (TFC-D) (1); Cytoskeleton organisation > actin and tubulin folding > post-CCT Tubulin folding pathway > TFC tubulin folding cofactors > cofactor (TFC-E) (1)

Cytoskeleton organisation > actin and tubulin folding > post-CCT Tubulin folding pathway > TFC tubulin folding cofactors > cofactor (TFC-A) (2):
FvH4_7g07840, FvH4_7g08250

Cytoskeleton organisation > actin and tubulin folding > post-CCT Tubulin folding pathway > TFC tubulin folding cofactors > cofactor (TFC-B) (1):
FvH4_4g13730

Cytoskeleton organisation > actin and tubulin folding > post-CCT Tubulin folding pathway > TFC tubulin folding cofactors > cofactor (TFC-C) (1):
FvH4_1g20700

Cytoskeleton organisation > actin and tubulin folding > post-CCT Tubulin folding pathway > TFC tubulin folding cofactors > cofactor (TFC-D) (1):
FvH4_7g07690

Cytoskeleton organisation > actin and tubulin folding > post-CCT Tubulin folding pathway > TFC tubulin folding cofactors > cofactor (TFC-E) (1):
FvH4_5g33370
